N-acetylmuramate degradation in Salibacterium qingdaonense

Class: Amino-sugar metabolism. Proteins placed by automatic annotation (unreviewed entries).

Member: N-acetylmuramic acid 6-phosphate etherase (EC 4.2.1.126). Genes: murQ (SAMN04488054_11746, A0A1I4NEZ9)
  N-acetyl-D-muramate 6-phosphate + H2O = N-acetyl-D-glucosamine 6-phosphate + (R)-lactate [RHEA:26410]
